# Cc07_g03350 targets

Organism: Coffea canephora
Source: PlantRegMap
Method: promoter scan with the factor's binding motif, no further support

Genes with the motif in their promoter (1031):
Cc00_g00070, Cc00_g00190, Cc00_g00920, Cc00_g01180, Cc00_g01300, Cc00_g01920, Cc00_g02000, Cc00_g02330, Cc00_g02440, Cc00_g02480, Cc00_g02490, Cc00_g03150, Cc00_g03850, Cc00_g03910, Cc00_g03980, Cc00_g04300, Cc00_g04940, Cc00_g05520, Cc00_g05870, Cc00_g07030, Cc00_g07260, Cc00_g07450, Cc00_g07600, Cc00_g07970, Cc00_g08040,
Cc00_g08050, Cc00_g08090, Cc00_g08130, Cc00_g08390, Cc00_g08420, Cc00_g08500, Cc00_g08750, Cc00_g08860, Cc00_g08960, Cc00_g10500, Cc00_g10820, Cc00_g11260, Cc00_g11390, Cc00_g12050, Cc00_g12070, Cc00_g12110, Cc00_g12370, Cc00_g12460, Cc00_g12840, Cc00_g12970, Cc00_g12990, Cc00_g13100, Cc00_g13120, Cc00_g13220, Cc00_g13470,
Cc00_g13550, Cc00_g13580, Cc00_g13670, Cc00_g13780, Cc00_g14110, Cc00_g14120, Cc00_g14700, Cc00_g15120, Cc00_g15260, Cc00_g15540, Cc00_g15660, Cc00_g15990, Cc00_g16940, Cc00_g18170, Cc00_g18180, Cc00_g18370, Cc00_g18400, Cc00_g18410, Cc00_g18420, Cc00_g18850, Cc00_g18960, Cc00_g19230, Cc00_g20020, Cc00_g20360, Cc00_g21040,
Cc00_g21470, Cc00_g21700, Cc00_g22600, Cc00_g22700, Cc00_g22870, Cc00_g23160, Cc00_g23780, Cc00_g23860, Cc00_g23890, Cc00_g24180, Cc00_g24230, Cc00_g24280, Cc00_g24760, Cc00_g25250, Cc00_g25520, Cc00_g25900, Cc00_g26120, Cc00_g26590, Cc00_g28410, Cc00_g28460, Cc00_g28490, Cc00_g28830, Cc00_g29310, Cc00_g29370, Cc00_g29660,
Cc00_g29950, Cc00_g30100, Cc00_g30270, Cc00_g30350, Cc00_g30660, Cc00_g31390, Cc00_g31580, Cc00_g31610, Cc00_g31890, Cc00_g32130, Cc00_g32170, Cc00_g32200, Cc00_g32670, Cc00_g32780, Cc00_g33000, Cc00_g33040, Cc00_g33200, Cc00_g33280, Cc00_g33950, Cc00_g34010, Cc00_g34170, Cc00_g34230, Cc00_g34690, Cc00_g34980, Cc00_g35010,
Cc00_g35090, Cc00_g35100, Cc00_g35210, Cc00_g35410, Cc00_g35450, Cc00_g35940, Cc01_g00110, Cc01_g00190, Cc01_g00250, Cc01_g00500, Cc01_g00520, Cc01_g00720, Cc01_g01420, Cc01_g02040, Cc01_g02520, Cc01_g02670, Cc01_g02680, Cc01_g02860, Cc01_g02870, Cc01_g03210, Cc01_g03230, Cc01_g03310, Cc01_g03320, Cc01_g03610, Cc01_g03830,
Cc01_g05360, Cc01_g05390, Cc01_g05400, Cc01_g05640, Cc01_g06920, Cc01_g07140, Cc01_g07590, Cc01_g08170, Cc01_g08370, Cc01_g08530, Cc01_g08890, Cc01_g08910, Cc01_g08930, Cc01_g09310, Cc01_g09340, Cc01_g09520, Cc01_g09530, Cc01_g10150, Cc01_g10240, Cc01_g10640, Cc01_g10800, Cc01_g10880, Cc01_g11100, Cc01_g11160, Cc01_g11770,
Cc01_g11940, Cc01_g12050, Cc01_g12390, Cc01_g12580, Cc01_g12610, Cc01_g12620, Cc01_g13820, Cc01_g13890, Cc01_g14000, Cc01_g14010, Cc01_g14240, Cc01_g14490, Cc01_g14500, Cc01_g14820, Cc01_g15210, Cc01_g15360, Cc01_g15810, Cc01_g16110, Cc01_g16200, Cc01_g16690, Cc01_g16730, Cc01_g16960, Cc01_g17300, Cc01_g17380, Cc01_g17390,
Cc01_g17580, Cc01_g18860, Cc01_g19350, Cc01_g19360, Cc01_g19400, Cc01_g19480, Cc01_g19710, Cc01_g19930, Cc01_g20410, Cc01_g20890, Cc01_g20980, Cc01_g21210, Cc01_g21510, Cc01_g21630, Cc01_g21690, Cc01_g21930, Cc01_g21950, Cc02_g00500, Cc02_g00560, Cc02_g00720, Cc02_g00760, Cc02_g00800, Cc02_g01000, Cc02_g01240, Cc02_g01570,
Cc02_g02190, Cc02_g02360, Cc02_g02570, Cc02_g02880, Cc02_g03130, Cc02_g03290, Cc02_g03390, Cc02_g03800, Cc02_g04510, Cc02_g04620, Cc02_g04720, Cc02_g04820, Cc02_g05040, Cc02_g05300, Cc02_g05390, Cc02_g05750, Cc02_g05820, Cc02_g05860, Cc02_g05990, Cc02_g06100, Cc02_g06230, Cc02_g07020, Cc02_g07290, Cc02_g07320, Cc02_g07340,
Cc02_g07520, Cc02_g07860, Cc02_g08070, Cc02_g08200, Cc02_g09410, Cc02_g09780, Cc02_g10080, Cc02_g10220, Cc02_g10240, Cc02_g10500, Cc02_g10720, Cc02_g10950, Cc02_g11790, Cc02_g12500, Cc02_g12530, Cc02_g12550, Cc02_g12600, Cc02_g12670, Cc02_g12760, Cc02_g12770, Cc02_g12870, Cc02_g12920, Cc02_g13150, Cc02_g13290, Cc02_g13310,
Cc02_g13550, Cc02_g13640, Cc02_g13690, Cc02_g13910, Cc02_g14270, Cc02_g14330, Cc02_g14360, Cc02_g14990, Cc02_g15180, Cc02_g16020, Cc02_g16270, Cc02_g16290, Cc02_g16320, Cc02_g16810, Cc02_g16860, Cc02_g16990, Cc02_g17630, Cc02_g17770, Cc02_g18100, Cc02_g18390, Cc02_g18550, Cc02_g18570, Cc02_g18660, Cc02_g18810, Cc02_g18960,
Cc02_g18970, Cc02_g19540, Cc02_g19610, Cc02_g19620, Cc02_g19670, Cc02_g19710, Cc02_g19720, Cc02_g19770, Cc02_g19980, Cc02_g20050, Cc02_g20120, Cc02_g20370, Cc02_g20420, Cc02_g20990, Cc02_g21000, Cc02_g21060, Cc02_g21100, Cc02_g21120, Cc02_g21520, Cc02_g21700, Cc02_g21750, Cc02_g22160, Cc02_g22230, Cc02_g22450, Cc02_g23310,
Cc02_g23410, Cc02_g23430, Cc02_g24030, Cc02_g24040, Cc02_g24280, Cc02_g24390, Cc02_g24580, Cc02_g24650, Cc02_g24930, Cc02_g25270, Cc02_g25370, Cc02_g25470, Cc02_g25580, Cc02_g25590, Cc02_g25990, Cc02_g26120, Cc02_g26290, Cc02_g26310, Cc02_g26880, Cc02_g27140, Cc02_g27580, Cc02_g27820, Cc02_g27870, Cc02_g28120, Cc02_g28520,
Cc02_g29120, Cc02_g29510, Cc02_g29650, Cc02_g29660, Cc02_g30030, Cc02_g30850, Cc02_g30860, Cc02_g30960, Cc02_g31000, Cc02_g31360, Cc02_g31410, Cc02_g31460, Cc02_g31470, Cc02_g31500, Cc02_g31770, Cc02_g31810, Cc02_g32220, Cc02_g32280, Cc02_g32430, Cc02_g32510, Cc02_g32560, Cc02_g32630, Cc02_g32950, Cc02_g33240, Cc02_g34180,
Cc02_g34200, Cc02_g34290, Cc02_g34500, Cc02_g34580, Cc02_g34680, Cc02_g34740, Cc02_g34960, Cc02_g35090, Cc02_g35260, Cc02_g35360, Cc02_g35620, Cc02_g35630, Cc02_g35650, Cc02_g35710, Cc02_g35720, Cc02_g36330, Cc02_g36790, Cc02_g37530, Cc02_g38120, Cc02_g38130, Cc02_g38150, Cc02_g38280, Cc02_g38380, Cc02_g38430, Cc02_g38550,
Cc02_g38570, Cc02_g39350, Cc02_g39610, Cc02_g39820, Cc02_g39880, Cc02_g39890, Cc03_g00020, Cc03_g00030, Cc03_g00040, Cc03_g00050, Cc03_g00130, Cc03_g00140, Cc03_g00240, Cc03_g00570, Cc03_g00620, Cc03_g00640, Cc03_g00970, Cc03_g01320, Cc03_g01810, Cc03_g02030, Cc03_g02080, Cc03_g02310, Cc03_g02470, Cc03_g02510, Cc03_g02710,
Cc03_g02740, Cc03_g03080, Cc03_g03150, Cc03_g03580, Cc03_g03710, Cc03_g04200, Cc03_g04220, Cc03_g04600, Cc03_g04880, Cc03_g04950, Cc03_g05190, Cc03_g05920, Cc03_g06150, Cc03_g06300, Cc03_g06860, Cc03_g07090, Cc03_g08100, Cc03_g08300, Cc03_g08310, Cc03_g08480, Cc03_g08940, Cc03_g08970, Cc03_g09000, Cc03_g09260, Cc03_g09440,
Cc03_g09590, Cc03_g09680, Cc03_g09770, Cc03_g09960, Cc03_g10200, Cc03_g10520, Cc03_g10550, Cc03_g10560, Cc03_g11020, Cc03_g11210, Cc03_g11300, Cc03_g11620, Cc03_g12440, Cc03_g13860, Cc03_g14180, Cc03_g14740, Cc03_g14810, Cc03_g15270, Cc04_g00110, Cc04_g00230, Cc04_g00320, Cc04_g00470, Cc04_g00610, Cc04_g00950, Cc04_g01630,
Cc04_g01710, Cc04_g02360, Cc04_g02380, Cc04_g02590, Cc04_g02710, Cc04_g02840, Cc04_g03170, Cc04_g03320, Cc04_g03910, Cc04_g03930, Cc04_g04420, Cc04_g04450, Cc04_g04700, Cc04_g04750, Cc04_g04940, Cc04_g05020, Cc04_g05040, Cc04_g05090, Cc04_g05440, Cc04_g05940, Cc04_g05960, Cc04_g06290, Cc04_g06500, Cc04_g07070, Cc04_g07170,
Cc04_g07340, Cc04_g07620, Cc04_g07790, Cc04_g08550, Cc04_g09570, Cc04_g09590, Cc04_g09600, Cc04_g09620, Cc04_g10530, Cc04_g10840, Cc04_g10860, Cc04_g10880, Cc04_g11140, Cc04_g11320, Cc04_g11410, Cc04_g11500, Cc04_g11690, Cc04_g12210, Cc04_g12400, Cc04_g12450, Cc04_g12580, Cc04_g12730, Cc04_g12980, Cc04_g13000, Cc04_g13360,
Cc04_g14080, Cc04_g14090, Cc04_g14420, Cc04_g14690, Cc04_g14880, Cc04_g15540, Cc04_g15550, Cc04_g16520, Cc04_g16610, Cc04_g17170, Cc05_g00140, Cc05_g00400, Cc05_g00460, Cc05_g00500, Cc05_g00610, Cc05_g00980, Cc05_g01040, Cc05_g01870, Cc05_g02890, Cc05_g03310, Cc05_g03350, Cc05_g03370, Cc05_g05430, Cc05_g05700, Cc05_g06040,
Cc05_g06350, Cc05_g06360, Cc05_g08380, Cc05_g08390, Cc05_g08490, Cc05_g08550, Cc05_g09090, Cc05_g09390, Cc05_g09960, Cc05_g10110, Cc05_g10200, Cc05_g11100, Cc05_g11770, Cc05_g11820, Cc05_g11870, Cc05_g11930, Cc05_g11960, Cc05_g12100, Cc05_g12130, Cc05_g12220, Cc05_g12330, Cc05_g12460, Cc05_g12540, Cc05_g12640, Cc05_g12720,
Cc05_g12970, Cc05_g12990, Cc05_g13010, Cc05_g13040, Cc05_g13430, Cc05_g13470, Cc05_g13510, Cc05_g13570, Cc05_g14330, Cc05_g14480, Cc05_g14500, Cc05_g14590, Cc05_g14790, Cc05_g15530, Cc05_g15750, Cc05_g15760, Cc05_g16090, Cc05_g16430, Cc05_g16520, Cc05_g16570, Cc06_g00110, Cc06_g00310, Cc06_g00460, Cc06_g00750, Cc06_g00800,
Cc06_g00840, Cc06_g00850, Cc06_g00880, Cc06_g01530, Cc06_g01600, Cc06_g02150, Cc06_g02280, Cc06_g02520, Cc06_g02730, Cc06_g02880, Cc06_g03300, Cc06_g03660, Cc06_g03680, Cc06_g03690, Cc06_g03740, Cc06_g03950, Cc06_g03960, Cc06_g04020, Cc06_g04900, Cc06_g05060, Cc06_g05220, Cc06_g05330, Cc06_g05370, Cc06_g05380, Cc06_g06020,
Cc06_g06030, Cc06_g06200, Cc06_g06260, Cc06_g06390, Cc06_g06550, Cc06_g06650, Cc06_g07000, Cc06_g07140, Cc06_g07280, Cc06_g07590, Cc06_g07600, Cc06_g07650, Cc06_g07960, Cc06_g08410, Cc06_g08630, Cc06_g08710, Cc06_g09360, Cc06_g09500, Cc06_g09650, Cc06_g10320, Cc06_g10540, Cc06_g10550, Cc06_g10900, Cc06_g11390, Cc06_g11540,
Cc06_g11590, Cc06_g11860, Cc06_g11910, Cc06_g12150, Cc06_g12260, Cc06_g12490, Cc06_g12630, Cc06_g12720, Cc06_g12730, Cc06_g13100, Cc06_g13120, Cc06_g13590, Cc06_g13700, Cc06_g14580, Cc06_g14760, Cc06_g14780, Cc06_g14820, Cc06_g14880, Cc06_g14970, Cc06_g15380, Cc06_g15480, Cc06_g15600, Cc06_g15720, Cc06_g15920, Cc06_g15930,
Cc06_g16110, Cc06_g16560, Cc06_g16970, Cc06_g17460, Cc06_g17470, Cc06_g17630, Cc06_g17840, Cc06_g18430, Cc06_g18440, Cc06_g18830, Cc06_g19490, Cc06_g19920, Cc06_g20160, Cc06_g20510, Cc06_g20860, Cc06_g21430, Cc06_g21450, Cc06_g21500, Cc06_g22070, Cc06_g22220, Cc06_g22390, Cc06_g22520, Cc06_g22660, Cc06_g22950, Cc06_g23740,
Cc07_g00040, Cc07_g00420, Cc07_g00760, Cc07_g00860, Cc07_g00870, Cc07_g00970, Cc07_g00990, Cc07_g01160, Cc07_g01430, Cc07_g01760, Cc07_g02190, Cc07_g02700, Cc07_g02730, Cc07_g03260, Cc07_g03480, Cc07_g03660, Cc07_g03760, Cc07_g03790, Cc07_g03920, Cc07_g03990, Cc07_g04050, Cc07_g04090, Cc07_g04460, Cc07_g04470, Cc07_g04710,
Cc07_g05250, Cc07_g05280, Cc07_g05900, Cc07_g05940, Cc07_g06180, Cc07_g06190, Cc07_g06260, Cc07_g06280, Cc07_g06380, Cc07_g07150, Cc07_g07530, Cc07_g07610, Cc07_g07720, Cc07_g08290, Cc07_g08490, Cc07_g08560, Cc07_g08800, Cc07_g09100, Cc07_g09300, Cc07_g09960, Cc07_g10040, Cc07_g11060, Cc07_g11160, Cc07_g11600, Cc07_g11770,
Cc07_g11940, Cc07_g12260, Cc07_g12310, Cc07_g14110, Cc07_g14260, Cc07_g14630, Cc07_g15100, Cc07_g15440, Cc07_g15770, Cc07_g16010, Cc07_g16270, Cc07_g16370, Cc07_g16710, Cc07_g16770, Cc07_g16990, Cc07_g18450, Cc07_g19010, Cc07_g19210, Cc07_g19630, Cc07_g19780, Cc07_g20020, Cc07_g20120, Cc07_g20220, Cc07_g20990, Cc08_g00180,
Cc08_g00200, Cc08_g00320, Cc08_g00460, Cc08_g00580, Cc08_g00680, Cc08_g01000, Cc08_g01240, Cc08_g01600, Cc08_g02290, Cc08_g02600, Cc08_g02640, Cc08_g02650, Cc08_g02930, Cc08_g03040, Cc08_g03200, Cc08_g03300, Cc08_g03790, Cc08_g04010, Cc08_g04770, Cc08_g04900, Cc08_g05170, Cc08_g05630, Cc08_g05860, Cc08_g06340, Cc08_g06360,
Cc08_g06580, Cc08_g08030, Cc08_g08340, Cc08_g08370, Cc08_g08510, Cc08_g09530, Cc08_g09730, Cc08_g09740, Cc08_g09860, Cc08_g10140, Cc08_g10340, Cc08_g10830, Cc08_g10910, Cc08_g11150, Cc08_g11240, Cc08_g11500, Cc08_g11710, Cc08_g12200, Cc08_g12720, Cc08_g12830, Cc08_g13230, Cc08_g13300, Cc08_g13310, Cc08_g13440, Cc08_g13720,
Cc08_g13780, Cc08_g13850, Cc08_g14080, Cc08_g14190, Cc08_g14230, Cc08_g14810, Cc08_g14890, Cc08_g15140, Cc08_g15460, Cc08_g15600, Cc08_g15650, Cc08_g15680, Cc08_g15920, Cc08_g16170, Cc08_g16410, Cc08_g16440, Cc08_g16580, Cc08_g16630, Cc08_g16990, Cc08_g17070, Cc09_g00220, Cc09_g00610, Cc09_g00630, Cc09_g00820, Cc09_g00890,
Cc09_g00920, Cc09_g01150, Cc09_g02070, Cc09_g02290, Cc09_g02780, Cc09_g02820, Cc09_g03020, Cc09_g03040, Cc09_g03560, Cc09_g03600, Cc09_g03730, Cc09_g03740, Cc09_g04260, Cc09_g04610, Cc09_g04620, Cc09_g05190, Cc09_g05550, Cc09_g05640, Cc09_g06180, Cc09_g06430, Cc09_g06620, Cc09_g06740, Cc09_g06950, Cc09_g07020, Cc09_g07190,
Cc09_g07220, Cc09_g07540, Cc09_g07620, Cc09_g07880, Cc09_g08010, Cc09_g08170, Cc09_g08520, Cc09_g08650, Cc09_g08710, Cc09_g09180, Cc09_g09280, Cc09_g09550, Cc09_g09830, Cc09_g10150, Cc09_g10330, Cc09_g10690, Cc09_g10890, Cc10_g00070, Cc10_g00080, Cc10_g00330, Cc10_g00470, Cc10_g00540, Cc10_g00570, Cc10_g00700, Cc10_g00730,
Cc10_g01210, Cc10_g01310, Cc10_g01380, Cc10_g02170, Cc10_g02380, Cc10_g02490, Cc10_g02690, Cc10_g02770, Cc10_g03350, Cc10_g03570, Cc10_g03710, Cc10_g04210, Cc10_g04570, Cc10_g04960, Cc10_g05010, Cc10_g05410, Cc10_g05460, Cc10_g05470, Cc10_g06040, Cc10_g06200, Cc10_g06380, Cc10_g06520, Cc10_g06570, Cc10_g06590, Cc10_g06780,
Cc10_g06820, Cc10_g07360, Cc10_g07380, Cc10_g07390, Cc10_g07870, Cc10_g08230, Cc10_g08240, Cc10_g09340, Cc10_g09680, Cc10_g09810, Cc10_g10000, Cc10_g10430, Cc10_g10470, Cc10_g11910, Cc10_g12070, Cc10_g12130, Cc10_g12610, Cc10_g12670, Cc10_g12810, Cc10_g13380, Cc10_g14650, Cc10_g15400, Cc10_g15430, Cc10_g15500, Cc10_g15520,
Cc10_g15770, Cc10_g16400, Cc11_g00130, Cc11_g00580, Cc11_g01300, Cc11_g01340, Cc11_g01600, Cc11_g01690, Cc11_g02320, Cc11_g02430, Cc11_g02540, Cc11_g02600, Cc11_g02810, Cc11_g03260, Cc11_g03630, Cc11_g03860, Cc11_g04250, Cc11_g04360, Cc11_g04460, Cc11_g04520, Cc11_g04580, Cc11_g04590, Cc11_g05070, Cc11_g05460, Cc11_g05800,
Cc11_g05900, Cc11_g05990, Cc11_g06050, Cc11_g06250, Cc11_g06370, Cc11_g06620, Cc11_g06780, Cc11_g08140, Cc11_g08230, Cc11_g08540, Cc11_g08610, Cc11_g08620, Cc11_g08630, Cc11_g08640, Cc11_g08650, Cc11_g08880, Cc11_g08900, Cc11_g09660, Cc11_g09690, Cc11_g09700, Cc11_g09710, Cc11_g09910, Cc11_g10370, Cc11_g10480, Cc11_g10520,
Cc11_g10570, Cc11_g11250, Cc11_g11470, Cc11_g12420, Cc11_g12570, Cc11_g12870, Cc11_g13220, Cc11_g13640, Cc11_g13720, Cc11_g13820, Cc11_g13960, Cc11_g14300, Cc11_g14690, Cc11_g15130, Cc11_g15180, Cc11_g15380, Cc11_g15650, Cc11_g15910, Cc11_g16130, Cc11_g16180, Cc11_g16490, Cc11_g16670, Cc11_g16680, Cc11_g16780, Cc11_g16870,
Cc11_g16970, Cc11_g17170, Cc11_g17180, Cc11_g17240, Cc11_g17370, Cc11_g17440
